Organism: Cryobacterium ruanii. Proteins placed by automatic annotation (unreviewed entries).

Sub-pathway: IMP from hypoxanthine
Step 1 of 1: hypoxanthine phosphoribosyltransferase (EC 2.4.2.8). Genes: hpt (E3T47_00375, A0A4R9ATT6)
  GMP + diphosphate = guanine + 5-phospho-alpha-D-ribose 1-diphosphate [RHEA:25424]
  IMP + diphosphate = hypoxanthine + 5-phospho-alpha-D-ribose 1-diphosphate [RHEA:17973]

Pathway: IMP biosynthesis via salvage pathway (purine metabolism) in Cryobacterium ruanii.
